Glutamate metabolism in Helicobacter pylori 26695 1MET
Subsystem of AGORA2 Helicobacter pylori 26695 1MET, a genome-scale metabolic model of Helicobacter pylori 26695 1MET, version 2.01. It holds 5 reactions and 4 genes.
Reactions are grouped by the subsystem they have in other AGORA2 strains.

1. glutamate racemase (GLUR), EC 5.1.1.3
   D-Glutamate <=> L-glutamate  (cytoplasm)
   Genes: Helicobacter_pylori_26695_1MET__.RAST.CDS.583

2. Glutamine Synthetase (GLNS), EC 6.3.1.2
   ATP + L-glutamate + Ammonium => ADP + L-glutamine + H+ + phosphate  (cytoplasm)
   Genes: Helicobacter_pylori_26695_1MET__.RAST.CDS.540

3. glutamate dehydrogenase (NADP) (GLUDy), EC 1.4.1.4
   L-glutamate + H2O + NADP+ <=> 2-Oxoglutarate + H+ + NADPH + Ammonium  (cytoplasm)
   Genes: Helicobacter_pylori_26695_1MET__.RAST.CDS.394

4. 1-pyrroline-5-carboxylate dehydrogenase (P5CD), EC 1.5.1.12
   1-Pyrroline-5-carboxylate + 2 H2O + NAD+ => L-glutamate + H+ + NADH  (cytoplasm)
   Genes: Helicobacter_pylori_26695_1MET__.RAST.CDS.56

5. 1-pyrroline-5-carboxylate dehydrogenase (PUTA3), EC 1.5.1.12
   L-Glutamate 5-semialdehyde + H2O + NAD+ => L-glutamate + 2 H+ + NADH  (cytoplasm)
   Genes: Helicobacter_pylori_26695_1MET__.RAST.CDS.56